Organism: Heliomicrobium gestii. Proteins placed by automatic annotation (unreviewed entries).

Sub-pathway: D-glyceraldehyde 3-phosphate and beta-D-fructose 6-phosphate from D-ribose 5-phosphate and D-xylulose 5-phosphate (non-oxidative stage)
Step 2 of 3: transaldolase (EC 2.2.1.2). Genes: fsa (GTO89_09020, A0A845L8V7)
  D-sedoheptulose 7-phosphate + D-glyceraldehyde 3-phosphate = D-erythrose 4-phosphate + beta-D-fructose 6-phosphate [RHEA:17053]

Pathway: pentose phosphate pathway (carbohydrate degradation) in Heliomicrobium gestii.
